Organism: Caulobacter radicis. Proteins placed by automatic annotation (unreviewed entries).

Sub-pathway: L-serine from 3-phospho-D-glycerate
Step 1 of 3: phosphoglycerate dehydrogenase (EC 1.1.1.95). Genes: DDF65_13710 (A0A2T9JDG7)
  (2R)-3-phosphoglycerate + NAD(+) = 3-phosphooxypyruvate + NADH + H(+) [RHEA:12641]
Step 2 of 3: phosphoserine transaminase (EC 2.6.1.52). Genes: DDF65_13720 (A0A2T9JDH2)
  O-phospho-L-serine + 2-oxoglutarate = 3-phosphooxypyruvate + L-glutamate [RHEA:14329]
  4-(phosphooxy)-L-threonine + 2-oxoglutarate = (R)-3-hydroxy-2-oxo-4-phosphooxybutanoate + L-glutamate [RHEA:16573]
Step 3 of 3: phosphoserine phosphatase (EC 3.1.3.3). Genes: serB (DDF65_24770, A0A2T9IWU3)
  O-phospho-D-serine + H2O = D-serine + phosphate [RHEA:24873]
  O-phospho-L-serine + H2O = L-serine + phosphate [RHEA:21208]

Pathway: L-serine biosynthesis (amino-acid biosynthesis) in Caulobacter radicis.
